Cyanoamino acid metabolism - Pirellulimonas nuda
KEGG pathway pnd00460
Organism: Pirellulimonas nuda (Prokaryotes > Bacteria > Planctomycetota > Pirellulimonas)
Projected from a reference pathway through KEGG orthologs, so not all of it need apply to this organism.
Class: Metabolism > Metabolism of other amino acids

[Reactions]
* 3-Cyano-L-alanine => gamma-Glutamyl-beta-cyanoalanine. 3-Cyano-L-alanine + L-Glutamate <=> gamma-Glutamyl-beta-cyanoalanine + H2O (R03970, EC 2.3.2.2). Catalysed by gamma-glutamyltranspeptidase / glutathione hydrolase: ggt (Pla175_18810).
* 3-Aminopropiononitrile => gamma-Glutamyl-beta-aminopropiononitrile. 3-Aminopropiononitrile + L-Glutamate <=> gamma-Glutamyl-beta-aminopropiononitrile + H2O (R03971, EC 2.3.2.2). Catalysed by gamma-glutamyltranspeptidase / glutathione hydrolase: ggt.
* Dhurrin => (S)-4-Hydroxymandelonitrile. Dhurrin + H2O <=> (S)-4-Hydroxymandelonitrile + beta-D-Glucose (R10035, EC 3.2.1.21). Catalysed by beta-glucosidase: bglX (Pla175_13380).
* Glycine <=> L-Serine. 5,10-Methylenetetrahydrofolate + Glycine + H2O <=> Tetrahydrofolate + L-Serine (R00945, EC 2.1.2.1). Catalysed by glycine hydroxymethyltransferase: glyA (Pla175_05110).
* Prunasin => Mandelonitrile. Prunasin + H2O <=> Mandelonitrile + D-Glucose (R02558, EC 3.2.1.21). Catalysed by beta-glucosidase: bglX.
* Amygdalin => Prunasin. Prunasin + D-Glucose <=> Amygdalin + H2O (R02985, EC 3.2.1.21). Catalysed by beta-glucosidase: bglX.
* Lotaustralin => (2R)-2-Hydroxy-2-methylbutanenitrile. Lotaustralin + H2O <=> (2R)-2-Hydroxy-2-methylbutanenitrile + beta-D-Glucose (R10039, EC 3.2.1.21). Catalysed by beta-glucosidase: bglX.
* Linamarin => Acetone cyanohydrin. Linamarin + H2O <=> Acetone cyanohydrin + beta-D-Glucose (R10040, EC 3.2.1.21). Catalysed by beta-glucosidase: bglX.
